Pathway: Fatty acid degradation - Pseudonaja textilis (eastern brown snake)
KEGG pathway ptex00071
Organism: Pseudonaja textilis (eastern brown snake) (Eukaryotes > Animals > Reptiles > Squamata)
Derived from the reference map by orthology, which does not show that the pathway is active here.
Class: Metabolism > Lipid metabolism

## beta-Oxidation (module M00087, complete in this genome)
1) Palmitoyl-CoA => trans-Hexadec-2-enoyl-CoA. Palmitoyl-CoA + FAD <=> trans-Hexadec-2-enoyl-CoA + FADH2 (R01279, EC 1.3.3.6, 1.3.8.7, 1.3.8.8, 1.3.8.9). Catalysed by acyl-CoA oxidase: ACOX3 (113435887), ACOX1 (113437161); acyl-CoA dehydrogenase: ACADM (113436053); long-chain-acyl-CoA dehydrogenase: ACADL (113440999); very long chain acyl-CoA dehydrogenase: ACADVL (113450919).
2) trans-Hexadec-2-enoyl-CoA <=> (S)-3-Hydroxyhexadecanoyl-CoA. (S)-3-Hydroxyhexadecanoyl-CoA <=> trans-Hexadec-2-enoyl-CoA + H2O (R04738, EC 4.2.1.17). Catalysed by enoyl-CoA hydratase: ECHS1 (113433669); enoyl-CoA hydratase / 3-hydroxyacyl-CoA dehydrogenase / 3,2-trans-enoyl-CoA isomerase: EHHADH (113436767); enoyl-CoA hydratase / long-chain 3-hydroxyacyl-CoA dehydrogenase: HADHA (113441484).
3) (S)-3-Hydroxyhexadecanoyl-CoA <=> 3-Oxopalmitoyl-CoA. (S)-3-Hydroxyhexadecanoyl-CoA + NAD+ <=> 3-Oxopalmitoyl-CoA + NADH + H+ (R04737, EC 1.1.1.211, 1.1.1.35). Catalysed by 3-hydroxyacyl-CoA dehydrogenase: HADH (113434799); enoyl-CoA hydratase / 3-hydroxyacyl-CoA dehydrogenase / 3,2-trans-enoyl-CoA isomerase: EHHADH; enoyl-CoA hydratase / long-chain 3-hydroxyacyl-CoA dehydrogenase: HADHA.
4) 3-Oxopalmitoyl-CoA <=> Tetradecanoyl-CoA + Acetyl-CoA. Tetradecanoyl-CoA + Acetyl-CoA <=> CoA + 3-Oxopalmitoyl-CoA (R03991, EC 2.3.1.16). Catalysed by acetyl-CoA acyltransferase 2: ACAA2 (113445657); acetyl-CoA acyltransferase: HADHB (113441627); acetyl-CoA acyltransferase 1: ACAA1 (113447965).
5) Tetradecanoyl-CoA => trans-Tetradec-2-enoyl-CoA. Tetradecanoyl-CoA + FAD <=> trans-Tetradec-2-enoyl-CoA + FADH2 (R03990, EC 1.3.3.6, 1.3.8.7, 1.3.8.8, 1.3.8.9). Catalysed by acyl-CoA oxidase: ACOX3, ACOX1; acyl-CoA dehydrogenase: ACADM; long-chain-acyl-CoA dehydrogenase: ACADL; very long chain acyl-CoA dehydrogenase: ACADVL.
6) trans-Tetradec-2-enoyl-CoA <=> (S)-3-Hydroxytetradecanoyl-CoA. (S)-3-Hydroxytetradecanoyl-CoA <=> trans-Tetradec-2-enoyl-CoA + H2O (R04740, EC 4.2.1.17). Catalysed by enoyl-CoA hydratase: ECHS1; enoyl-CoA hydratase / 3-hydroxyacyl-CoA dehydrogenase / 3,2-trans-enoyl-CoA isomerase: EHHADH; enoyl-CoA hydratase / long-chain 3-hydroxyacyl-CoA dehydrogenase: HADHA.
7) (S)-3-Hydroxytetradecanoyl-CoA <=> 3-Oxotetradecanoyl-CoA. (S)-3-Hydroxytetradecanoyl-CoA + NAD+ <=> 3-Oxotetradecanoyl-CoA + NADH (R04739, EC 1.1.1.211, 1.1.1.35). Catalysed by 3-hydroxyacyl-CoA dehydrogenase: HADH; enoyl-CoA hydratase / 3-hydroxyacyl-CoA dehydrogenase / 3,2-trans-enoyl-CoA isomerase: EHHADH; enoyl-CoA hydratase / long-chain 3-hydroxyacyl-CoA dehydrogenase: HADHA.
8) 3-Oxotetradecanoyl-CoA <=> Lauroyl-CoA + Acetyl-CoA. Lauroyl-CoA + Acetyl-CoA <=> CoA + 3-Oxotetradecanoyl-CoA (R03858, EC 2.3.1.16). Catalysed by acetyl-CoA acyltransferase 2: ACAA2; acetyl-CoA acyltransferase: HADHB; acetyl-CoA acyltransferase 1: ACAA1.
9) Lauroyl-CoA => 2-trans-Dodecenoyl-CoA. Lauroyl-CoA + FAD <=> 2-trans-Dodecenoyl-CoA + FADH2 (R03857, EC 1.3.3.6, 1.3.8.7, 1.3.8.8). Catalysed by acyl-CoA oxidase: ACOX3, ACOX1; acyl-CoA dehydrogenase: ACADM; long-chain-acyl-CoA dehydrogenase: ACADL.
10) 2-trans-Dodecenoyl-CoA <=> (S)-3-Hydroxydodecanoyl-CoA. (S)-3-Hydroxydodecanoyl-CoA <=> 2-trans-Dodecenoyl-CoA + H2O (R04170, EC 4.2.1.17). Catalysed by enoyl-CoA hydratase: ECHS1; enoyl-CoA hydratase / 3-hydroxyacyl-CoA dehydrogenase / 3,2-trans-enoyl-CoA isomerase: EHHADH; enoyl-CoA hydratase / long-chain 3-hydroxyacyl-CoA dehydrogenase: HADHA.
11) (S)-3-Hydroxydodecanoyl-CoA <=> 3-Oxododecanoyl-CoA. (S)-3-Hydroxydodecanoyl-CoA + NAD+ <=> 3-Oxododecanoyl-CoA + NADH + H+ (R04741, EC 1.1.1.211, 1.1.1.35). Catalysed by 3-hydroxyacyl-CoA dehydrogenase: HADH; enoyl-CoA hydratase / 3-hydroxyacyl-CoA dehydrogenase / 3,2-trans-enoyl-CoA isomerase: EHHADH; enoyl-CoA hydratase / long-chain 3-hydroxyacyl-CoA dehydrogenase: HADHA.
12) 3-Oxododecanoyl-CoA <=> Decanoyl-CoA + Acetyl-CoA. Decanoyl-CoA + Acetyl-CoA <=> CoA + 3-Oxododecanoyl-CoA (R04742, EC 2.3.1.16). Catalysed by acetyl-CoA acyltransferase 2: ACAA2; acetyl-CoA acyltransferase: HADHB; acetyl-CoA acyltransferase 1: ACAA1.
13) Decanoyl-CoA => trans-Dec-2-enoyl-CoA. Decanoyl-CoA + FAD <=> trans-Dec-2-enoyl-CoA + FADH2 (R04754, EC 1.3.3.6, 1.3.8.7, 1.3.8.8). Catalysed by acyl-CoA oxidase: ACOX3, ACOX1; acyl-CoA dehydrogenase: ACADM; long-chain-acyl-CoA dehydrogenase: ACADL.
14) trans-Dec-2-enoyl-CoA <=> (S)-Hydroxydecanoyl-CoA. (S)-Hydroxydecanoyl-CoA <=> trans-Dec-2-enoyl-CoA + H2O (R04744, EC 4.2.1.17). Catalysed by enoyl-CoA hydratase: ECHS1; enoyl-CoA hydratase / 3-hydroxyacyl-CoA dehydrogenase / 3,2-trans-enoyl-CoA isomerase: EHHADH; enoyl-CoA hydratase / long-chain 3-hydroxyacyl-CoA dehydrogenase: HADHA.
15) (S)-Hydroxydecanoyl-CoA <=> 3-Oxodecanoyl-CoA. (S)-Hydroxydecanoyl-CoA + NAD+ <=> 3-Oxodecanoyl-CoA + NADH + H+ (R04743, EC 1.1.1.211, 1.1.1.35). Catalysed by 3-hydroxyacyl-CoA dehydrogenase: HADH; enoyl-CoA hydratase / 3-hydroxyacyl-CoA dehydrogenase / 3,2-trans-enoyl-CoA isomerase: EHHADH; enoyl-CoA hydratase / long-chain 3-hydroxyacyl-CoA dehydrogenase: HADHA.
16) 3-Oxodecanoyl-CoA <=> Octanoyl-CoA + Acetyl-CoA. Octanoyl-CoA + Acetyl-CoA <=> CoA + 3-Oxodecanoyl-CoA (R03778, EC 2.3.1.16). Catalysed by acetyl-CoA acyltransferase 2: ACAA2; acetyl-CoA acyltransferase: HADHB; acetyl-CoA acyltransferase 1: ACAA1.
17) Octanoyl-CoA => trans-Oct-2-enoyl-CoA. Octanoyl-CoA + FAD <=> trans-Oct-2-enoyl-CoA + FADH2 (R03777, EC 1.3.3.6, 1.3.8.7, 1.3.8.8). Catalysed by acyl-CoA oxidase: ACOX3, ACOX1; acyl-CoA dehydrogenase: ACADM; long-chain-acyl-CoA dehydrogenase: ACADL.
18) trans-Oct-2-enoyl-CoA <=> (S)-3-Hydroxyoctanoyl-CoA. (S)-3-Hydroxyoctanoyl-CoA <=> trans-Oct-2-enoyl-CoA + H2O (R04746, EC 4.2.1.17). Catalysed by enoyl-CoA hydratase: ECHS1; enoyl-CoA hydratase / 3-hydroxyacyl-CoA dehydrogenase / 3,2-trans-enoyl-CoA isomerase: EHHADH; enoyl-CoA hydratase / long-chain 3-hydroxyacyl-CoA dehydrogenase: HADHA.
19) (S)-3-Hydroxyoctanoyl-CoA <=> 3-Oxooctanoyl-CoA. (S)-3-Hydroxyoctanoyl-CoA + NAD+ <=> 3-Oxooctanoyl-CoA + NADH + H+ (R04745, EC 1.1.1.211, 1.1.1.35). Catalysed by 3-hydroxyacyl-CoA dehydrogenase: HADH; enoyl-CoA hydratase / 3-hydroxyacyl-CoA dehydrogenase / 3,2-trans-enoyl-CoA isomerase: EHHADH; enoyl-CoA hydratase / long-chain 3-hydroxyacyl-CoA dehydrogenase: HADHA.
20) 3-Oxooctanoyl-CoA <=> Hexanoyl-CoA + Acetyl-CoA. Hexanoyl-CoA + Acetyl-CoA <=> CoA + 3-Oxooctanoyl-CoA (R04747, EC 2.3.1.16). Catalysed by acetyl-CoA acyltransferase 2: ACAA2; acetyl-CoA acyltransferase: HADHB; acetyl-CoA acyltransferase 1: ACAA1.
21) Hexanoyl-CoA => trans-Hex-2-enoyl-CoA. Hexanoyl-CoA + FAD <=> trans-Hex-2-enoyl-CoA + FADH2 (R04751, EC 1.3.3.6, 1.3.8.1, 1.3.8.5, 1.3.8.7, 1.3.8.8). Catalysed by acyl-CoA oxidase: ACOX3, ACOX1; butyryl-CoA dehydrogenase: ACADS (113447075); acyl-CoA dehydrogenase: ACADM; long-chain-acyl-CoA dehydrogenase: ACADL; short-chain 2-methylacyl-CoA dehydrogenase: ACADSB (113439170).
22) trans-Hex-2-enoyl-CoA <=> (S)-Hydroxyhexanoyl-CoA. (S)-Hydroxyhexanoyl-CoA <=> trans-Hex-2-enoyl-CoA + H2O (R04749, EC 4.2.1.17). Catalysed by enoyl-CoA hydratase: ECHS1; enoyl-CoA hydratase / 3-hydroxyacyl-CoA dehydrogenase / 3,2-trans-enoyl-CoA isomerase: EHHADH; enoyl-CoA hydratase / long-chain 3-hydroxyacyl-CoA dehydrogenase: HADHA.
23) (S)-Hydroxyhexanoyl-CoA <=> 3-Oxohexanoyl-CoA. (S)-Hydroxyhexanoyl-CoA + NAD+ <=> 3-Oxohexanoyl-CoA + NADH + H+ (R04748, EC 1.1.1.211, 1.1.1.35). Catalysed by 3-hydroxyacyl-CoA dehydrogenase: HADH; enoyl-CoA hydratase / 3-hydroxyacyl-CoA dehydrogenase / 3,2-trans-enoyl-CoA isomerase: EHHADH; enoyl-CoA hydratase / long-chain 3-hydroxyacyl-CoA dehydrogenase: HADHA.
24) 3-Oxohexanoyl-CoA <=> Butanoyl-CoA + Acetyl-CoA. Acetyl-CoA + Butanoyl-CoA <=> CoA + 3-Oxohexanoyl-CoA (R01177, EC 2.3.1.16, 2.3.1.9). Catalysed by acetyl-CoA C-acetyltransferase: ACAT2 (113439283), ACAT1 (113449889); acetyl-CoA acyltransferase 2: ACAA2; acetyl-CoA acyltransferase: HADHB; acetyl-CoA acyltransferase 1: ACAA1.
25) Butanoyl-CoA => Crotonoyl-CoA. Butanoyl-CoA + FAD <=> FADH2 + Crotonoyl-CoA (R01175, EC 1.3.3.6, 1.3.8.1, 1.3.8.7). Catalysed by acyl-CoA oxidase: ACOX3, ACOX1; butyryl-CoA dehydrogenase: ACADS; acyl-CoA dehydrogenase: ACADM; short-chain 2-methylacyl-CoA dehydrogenase: ACADSB.
26) Crotonoyl-CoA <=> (S)-3-Hydroxybutanoyl-CoA. (S)-3-Hydroxybutanoyl-CoA <=> Crotonoyl-CoA + H2O (R03026, EC 4.2.1.17). Catalysed by enoyl-CoA hydratase: ECHS1; enoyl-CoA hydratase / 3-hydroxyacyl-CoA dehydrogenase / 3,2-trans-enoyl-CoA isomerase: EHHADH; enoyl-CoA hydratase / long-chain 3-hydroxyacyl-CoA dehydrogenase: HADHA.
27) (S)-3-Hydroxybutanoyl-CoA <=> Acetoacetyl-CoA. (S)-3-Hydroxybutanoyl-CoA + NAD+ <=> Acetoacetyl-CoA + NADH + H+ (R01975, EC 1.1.1.35). Catalysed by 3-hydroxyacyl-CoA dehydrogenase: HADH; enoyl-CoA hydratase / 3-hydroxyacyl-CoA dehydrogenase / 3,2-trans-enoyl-CoA isomerase: EHHADH.
28) Acetoacetyl-CoA <=> Acetyl-CoA. 2 Acetyl-CoA <=> CoA + Acetoacetyl-CoA (R00238, EC 2.3.1.16, 2.3.1.9). Catalysed by acetyl-CoA C-acetyltransferase: ACAT2, ACAT1; acetyl-CoA acyltransferase 2: ACAA2; acetyl-CoA acyltransferase: HADHB; acetyl-CoA acyltransferase 1: ACAA1.

## Further reactions
- Hexadecanoic acid <=> Palmitoyl-CoA. ATP + Hexadecanoic acid + CoA <=> AMP + Palmitoyl-CoA + Diphosphate (R01280, EC 6.2.1.3). Catalysed by long-chain-fatty-acid---CoA ligase: ACSL6 (113433505), ACSL1 (113434638), ACSL3 (113436847), ACSL4 (113437885), ACSL5 (113439107); long-chain-fatty-acid---CoA ligase: ACSBG1 (113442158), ACSBG2 (113451108).
- L-Palmitoylcarnitine => Palmitoyl-CoA. Palmitoyl-CoA + L-Carnitine <=> CoA + L-Palmitoylcarnitine (R01923, EC 2.3.1.21). Catalysed by carnitine O-palmitoyltransferase 1, liver isoform: CPT1A (113440330), CPT1C (113442883); carnitine O-palmitoyltransferase 2: CPT2 (113440611), 113448564; carnitine O-palmitoyltransferase 1, muscle isoform: CPT1B (113450644).
- Glutaryl-CoA => Crotonoyl-CoA. Glutaryl-CoA + FAD <=> FADH2 + Crotonoyl-CoA + CO2 (R02487, EC 1.3.8.6). Catalysed by glutaryl-CoA dehydrogenase: GCDH (113446886).
- cis,cis-3,6-Dodecadienoyl-CoA <=> trans,cis-Lauro-2,6-dienoyl-CoA (R04756, EC 5.3.3.8). Catalysed by enoyl-CoA hydratase / 3-hydroxyacyl-CoA dehydrogenase / 3,2-trans-enoyl-CoA isomerase: EHHADH; Delta3-Delta2-enoyl-CoA isomerase: ECI1 (113438892); Delta3-Delta2-enoyl-CoA isomerase: ECI2 (113445716).
- Primary alcohol <=> Aldehyde. Primary alcohol + NAD+ <=> Aldehyde + NADH + H+ (R00623, EC 1.1.1.1). Catalysed by S-(hydroxymethyl)glutathione dehydrogenase / alcohol dehydrogenase: 113434838; alcohol dehydrogenase 1/7: 113434835.
- Aldehyde <=> Fatty acid. Aldehyde + NAD+ + H2O <=> Fatty acid + NADH + H+ (R00631, EC 1.2.1.3). Catalysed by aldehyde dehydrogenase (NAD+): ALDH16A1 (113443752), ALDH2 (113448707), ALDH3A2 (113453339); aldehyde dehydrogenase family 9 member A1: ALDH9A1 (113448144); aldehyde dehydrogenase family 7 member A1: ALDH7A1 (113449468).
- Fatty acid => omega-Hydroxy fatty acid. Fatty acid + Oxygen + [Reduced NADPH---hemoprotein reductase] <=> omega-Hydroxy fatty acid + [Oxidized NADPH---hemoprotein reductase] + H2O (R01348, EC 1.14.14.80). Catalysed by long-chain fatty acid omega-monooxygenase: CYP2U1 (113434798).

## Modules complete in this genome
- beta-Oxidation, acyl-CoA synthesis (M00086)
- beta-Oxidation (M00087)
